Organism: Streptomyces mesophilus. Proteins placed by automatic annotation (unreviewed entries).

Other members. Genes: pafA (G6045_06600, A0A6G4XD75)

Pathway: protein pupylation (protein modification) in Streptomyces mesophilus.
